Organism: Arthrobacter alpinus A3, genome GCF_000755585.2 (Actinomycetota); 2 of 2 orthologous groups of one pathway present.

- AceA, Isocitrate lyase (COG2224; EC 4.1.3.1): MB46_RS18280 (WP_044579282.1, 440 aa)
- AceB, Malate synthase (COG2225; EC 2.3.3.9): MB46_RS14810 (WP_044579202.1, 535 aa), MB46_RS18275 (WP_044579280.1, 548 aa)

Pathway or system: TCA cycle, glyoxylate bypass.
